Hormone signaling, transport, and metabolism

Organism: Humulus lupulus var. lupulus
Source: Plant Reactome R-HLP-2744341

Inferred computationally, by protein orthology, from the curated rice pathway; names of forms and residue numbers follow that pathway's proteins.

Parent pathway: Metabolism and regulation
Sub-pathways:
- Strigolactone biosynthesis (followed by: Strigolactone signaling)
- Strigolactone signaling
- IAA biosynthesis I
- IAA biosynthesis II
- IAA biosynthesis VI (via indole-3-acetamide)
- Brassinosteroid biosynthesis II
- Cytokinins 7-N-glucoside biosynthesis
- Cytokinins 9-N-glucoside biosynthesis
- Cytokinins-O-glucoside biosynthesis
- Jasmonic acid biosynthesis
- Jasmonic acid signaling
- GA12 biosynthesis
- Gibberellin biosynthesis I (non C-3, non C-13 hydroxylation)
- Gibberellin biosynthesis II (early C-3 hydroxylation)
- Gibberellin biosynthesis III (early C-13 hydroxylation)
- ABA biosynthesis and mediated signaling
- Abscisic acid homeostasis
- Ethylene biosynthesis and signaling
- Brassinosteroid signaling
- Gibberellin signaling
- Salicylic acid signaling
- Auxin signalling
- Auxin transport

Genes (sub-pathways included) (478): HUMLU_pri_000005F.g207.t1, HUMLU_pri_000008F.g110.t1, HUMLU_pri_000012F.g34.t1, HUMLU_pri_000013F.g16.t1, HUMLU_pri_000014F.g2.t1, HUMLU_pri_000023F.g67.t1, HUMLU_pri_000029F.g2.t1, HUMLU_pri_000041F.g26.t1, HUMLU_pri_000041F.g49.t1, HUMLU_pri_000050F.g62.t1, HUMLU_pri_000061F.g32.t1, HUMLU_pri_000075F.g58.t1, HUMLU_pri_000078F.g37.t1, HUMLU_pri_000078F.g38.t2, HUMLU_pri_000079F.g32.t2, HUMLU_pri_000079F.g33.t1, HUMLU_pri_000080F.g17.t1, HUMLU_pri_000099F.g29.t6, HUMLU_pri_000101F.g42.t10, HUMLU_pri_000109F.g29.t1, HUMLU_pri_000109F.g33.t1, HUMLU_pri_000115F.g54.t1, HUMLU_pri_000115F.g66.t1, HUMLU_pri_000119F.g16.t1, HUMLU_pri_000121F.g3.t2, HUMLU_pri_000125F.g70.t1, HUMLU_pri_000127F.g44.t1, HUMLU_pri_000129F.g33.t1, HUMLU_pri_000129F.g42.t1, HUMLU_pri_000155F.g18.t2, HUMLU_pri_000160F.g23.t3, HUMLU_pri_000168F.g57.t1, HUMLU_pri_000181F.g20.t1, HUMLU_pri_000185F.g19.t1, HUMLU_pri_000192F.g1.t2, HUMLU_pri_000192F.g11.t1, HUMLU_pri_000193F.g61.t1, HUMLU_pri_000195F.g47.t3, HUMLU_pri_000198F.g67.t1, HUMLU_pri_000203F.g72.t1, HUMLU_pri_000212F.g32.t1, HUMLU_pri_000226F.g14.t1, HUMLU_pri_000226F.g37.t1, HUMLU_pri_000226F.g43.t1, HUMLU_pri_000226F.g57.t1, HUMLU_pri_000228F.g28.t5, HUMLU_pri_000228F.g40.t1, HUMLU_pri_000238F.g11.t1, HUMLU_pri_000240F.g29.t2, HUMLU_pri_000241F.g83.t1, HUMLU_pri_000270F.g6.t1, HUMLU_pri_000282F.g30.t2, HUMLU_pri_000288F.g43.t1, HUMLU_pri_000288F.g44.t1, HUMLU_pri_000293F.g18.t1, HUMLU_pri_000326F.g117.t1, HUMLU_pri_000331F.g5.t1, HUMLU_pri_000364F.g29.t1, HUMLU_pri_000369F.g13.t1, HUMLU_pri_000394F.g22.t1, HUMLU_pri_000404F.g6.t2, HUMLU_pri_000412F.g4.t1, HUMLU_pri_000420F.g14.t1, HUMLU_pri_000422F.g48.t1, HUMLU_pri_000461F.g17.t1, HUMLU_pri_000461F.g19.t1, HUMLU_pri_000461F.g23.t1, HUMLU_pri_000467F.g28.t1, HUMLU_pri_000467F.g34.t1, HUMLU_pri_000473F.g4.t1, HUMLU_pri_000483F.g21.t1, HUMLU_pri_000483F.g31.t1, HUMLU_pri_000488F.g16.t1, HUMLU_pri_000489F.g26.t1, HUMLU_pri_000495F.g33.t1, HUMLU_pri_000516F.g4.t1, HUMLU_pri_000517F.g10.t1, HUMLU_pri_000524F.g8.t1, HUMLU_pri_000534F.g82.t1, HUMLU_pri_000536F.g8.t1, HUMLU_pri_000538F.g16.t1, HUMLU_pri_000541F.g33.t2, HUMLU_pri_000556F.g3.t1, HUMLU_pri_000562F.g74.t1, HUMLU_pri_000568F.g51.t2, HUMLU_pri_000573F.g13.t3, HUMLU_pri_000591F.g5.t1, HUMLU_pri_000601F.g22.t6, HUMLU_pri_000616F.g9.t1, HUMLU_pri_000625F.g22.t1, HUMLU_pri_000636F.g16.t1, HUMLU_pri_000647F.g51.t1, HUMLU_pri_000649F.g30.t1, HUMLU_pri_000661F.g46.t2, HUMLU_pri_000668F.g17.t1, HUMLU_pri_000668F.g21.t1, HUMLU_pri_000674F.g4.t2, HUMLU_pri_000681F.g1.t3, HUMLU_pri_000691F.g7.t1, HUMLU_pri_000692F.g39.t1, HUMLU_pri_000695F.g57.t1, HUMLU_pri_000701F.g14.t1, HUMLU_pri_000702F.g14.t1, HUMLU_pri_000703F.g3.t1, HUMLU_pri_000723F.g19.t2, HUMLU_pri_000730F.g25.t1, HUMLU_pri_000733F.g15.t2, HUMLU_pri_000739F.g30.t1, HUMLU_pri_000740F.g31.t1, HUMLU_pri_000745F.g28.t1, HUMLU_pri_000757F.g14.t3, HUMLU_pri_000760F.g4.t1, HUMLU_pri_000802F.g1.t2, HUMLU_pri_000802F.g24.t3, HUMLU_pri_000813F.g12.t1, HUMLU_pri_000813F.g15.t1, HUMLU_pri_000823F.g37.t1, HUMLU_pri_000842F.g38.t1, HUMLU_pri_000848F.g64.t1, HUMLU_pri_000854F.g20.t3, HUMLU_pri_000855F.g7.t1, HUMLU_pri_000860F.g36.t1, HUMLU_pri_000860F.g38.t1, HUMLU_pri_000871F.g9.t1, HUMLU_pri_000893F.g23.t1, HUMLU_pri_000896F.g2.t1, HUMLU_pri_000897F.g29.t1, HUMLU_pri_000904F.g13.t1, HUMLU_pri_000908F.g11.t1, HUMLU_pri_000917F.g41.t1, HUMLU_pri_000922F.g9.t1, HUMLU_pri_000923F.g23.t1, HUMLU_pri_000924F.g18.t3, HUMLU_pri_000945F.g18.t1, HUMLU_pri_000971F.g22.t1, HUMLU_pri_000977F.g7.t1, HUMLU_pri_000984F.g1.t1, HUMLU_pri_000992F.g7.t1, HUMLU_pri_000997F.g2.t1, HUMLU_pri_001004F.g2.t1, HUMLU_pri_001004F.g25.t1, HUMLU_pri_001004F.g3.t1, HUMLU_pri_001004F.g8.t2, HUMLU_pri_001014F.g30.t1, HUMLU_pri_001014F.g54.t1, HUMLU_pri_001014F.g55.t1, HUMLU_pri_001014F.g59.t1, HUMLU_pri_001014F.g62.t1, HUMLU_pri_001017F.g21.t1, HUMLU_pri_001036F.g19.t2, HUMLU_pri_001051F.g19.t1, HUMLU_pri_001055F.g7.t2, HUMLU_pri_001063F.g29.t2, HUMLU_pri_001068F.g17.t1, HUMLU_pri_001069F.g30.t1, HUMLU_pri_001071F.g10.t1, HUMLU_pri_001098F.g26.t1, HUMLU_pri_001103F.g3.t1, HUMLU_pri_001124F.g20.t1, HUMLU_pri_001127F.g9.t3, HUMLU_pri_001176F.g11.t1, HUMLU_pri_001206F.g5.t1, HUMLU_pri_001211F.g59.t1, HUMLU_pri_001228F.g10.t2, HUMLU_pri_001243F.g29.t1, HUMLU_pri_001257F.g26.t1, HUMLU_pri_001257F.g27.t2, HUMLU_pri_001270F.g22.t1, HUMLU_pri_001270F.g49.t1, HUMLU_pri_001278F.g18.t1, HUMLU_pri_001313F.g15.t1, HUMLU_pri_001313F.g17.t1, HUMLU_pri_001313F.g30.t1, HUMLU_pri_001313F.g31.t1, HUMLU_pri_001318F.g11.t1, HUMLU_pri_001331F.g15.t1, HUMLU_pri_001354F.g44.t1, HUMLU_pri_001354F.g5.t1, HUMLU_pri_001356F.g2.t1, HUMLU_pri_001375F.g12.t1, HUMLU_pri_001377F.g5.t2, HUMLU_pri_001377F.g8.t1, HUMLU_pri_001381F.g2.t1, HUMLU_pri_001381F.g26.t1, HUMLU_pri_001392F.g34.t1, HUMLU_pri_001440F.g9.t1, HUMLU_pri_001449F.g24.t2, HUMLU_pri_001462F.g16.t1, HUMLU_pri_001476F.g24.t1, HUMLU_pri_001477F.g27.t1, HUMLU_pri_001478F.g11.t1, HUMLU_pri_001478F.g12.t1, HUMLU_pri_001480F.g11.t2, HUMLU_pri_001480F.g17.t1, HUMLU_pri_001491F.g12.t3, HUMLU_pri_001491F.g15.t1, HUMLU_pri_001492F.g10.t1, HUMLU_pri_001492F.g11.t1, HUMLU_pri_001492F.g9.t1, HUMLU_pri_001519F.g10.t2, HUMLU_pri_001553F.g14.t1, HUMLU_pri_001553F.g2.t1, HUMLU_pri_001553F.g21.t1, HUMLU_pri_001553F.g23.t1, HUMLU_pri_001553F.g30.t1, HUMLU_pri_001553F.g32.t1, HUMLU_pri_001553F.g36.t1, HUMLU_pri_001553F.g40.t1, HUMLU_pri_001553F.g6.t1, HUMLU_pri_001553F.g8.t1, HUMLU_pri_001589F.g30.t1, HUMLU_pri_001620F.g6.t1, HUMLU_pri_001649F.g6.t1, HUMLU_pri_001658F.g7.t1, HUMLU_pri_001664F.g19.t1, HUMLU_pri_001689F.g25.t1, HUMLU_pri_001709F.g31.t1, HUMLU_pri_001731F.g8.t1, HUMLU_pri_001733F.g17.t1, HUMLU_pri_001734F.g49.t2, HUMLU_pri_001768F.g29.t1, HUMLU_pri_001768F.g30.t2, HUMLU_pri_001768F.g31.t3, HUMLU_pri_001768F.g33.t1, HUMLU_pri_001768F.g34.t2, HUMLU_pri_001768F.g35.t1, HUMLU_pri_001768F.g36.t1, HUMLU_pri_001768F.g40.t2, HUMLU_pri_001768F.g41.t1, HUMLU_pri_001768F.g42.t1, HUMLU_pri_001768F.g46.t1, HUMLU_pri_001768F.g49.t1, HUMLU_pri_001768F.g51.t1, HUMLU_pri_001768F.g52.t1, HUMLU_pri_001768F.g57.t1, HUMLU_pri_001775F.g16.t1, HUMLU_pri_001800F.g7.t1, HUMLU_pri_001800F.g8.t1, HUMLU_pri_001849F.g23.t7, HUMLU_pri_001862F.g5.t1, HUMLU_pri_001874F.g14.t1, HUMLU_pri_001916F.g19.t1, HUMLU_pri_001924F.g5.t3, HUMLU_pri_001925F.g6.t1, HUMLU_pri_001930F.g7.t1, HUMLU_pri_001934F.g16.t2, HUMLU_pri_001956F.g41.t1, HUMLU_pri_001956F.g42.t1, HUMLU_pri_001961F.g1.t1, HUMLU_pri_001961F.g16.t2, HUMLU_pri_001961F.g18.t1, HUMLU_pri_001974F.g8.t1, HUMLU_pri_001987F.g33.t1, HUMLU_pri_001997F.g8.t1, HUMLU_pri_002003F.g6.t1, HUMLU_pri_002008F.g22.t1, HUMLU_pri_002012F.g45.t1, HUMLU_pri_002012F.g7.t1, HUMLU_pri_002015F.g31.t1, HUMLU_pri_002015F.g35.t1, HUMLU_pri_002021F.g11.t1, HUMLU_pri_002041F.g4.t1, HUMLU_pri_002044F.g27.t1, HUMLU_pri_002048F.g11.t2, HUMLU_pri_002057F.g20.t1, HUMLU_pri_002058F.g13.t1, HUMLU_pri_002060F.g2.t1, HUMLU_pri_002088F.g1.t1, HUMLU_pri_002134F.g2.t1, HUMLU_pri_002139F.g18.t1, HUMLU_pri_002139F.g20.t1, HUMLU_pri_002139F.g22.t1, HUMLU_pri_002139F.g8.t1, HUMLU_pri_002146F.g16.t1, HUMLU_pri_002225F.g10.t1, HUMLU_pri_002256F.g24.t1, HUMLU_pri_002262F.g17.t1, HUMLU_pri_002306F.g11.t1, HUMLU_pri_002306F.g19.t1, HUMLU_pri_002327F.g5.t1, HUMLU_pri_002349F.g8.t1, HUMLU_pri_002379F.g25.t1, HUMLU_pri_002382F.g6.t4, HUMLU_pri_002382F.g62.t1, HUMLU_pri_002382F.g64.t1, HUMLU_pri_002382F.g69.t5, HUMLU_pri_002382F.g7.t1, HUMLU_pri_002384F.g7.t2, HUMLU_pri_002429F.g5.t1, HUMLU_pri_002482F.g7.t1, HUMLU_pri_002487F.g4.t1, HUMLU_pri_002487F.g9.t1, HUMLU_pri_002522F.g2.t1, HUMLU_pri_002551F.g4.t1, HUMLU_pri_002551F.g5.t1, HUMLU_pri_002558F.g12.t1, HUMLU_pri_002679F.g6.t1, HUMLU_pri_002685F.g10.t1, HUMLU_pri_002707F.g30.t1, HUMLU_pri_002714F.g17.t1, HUMLU_pri_002742F.g11.t1, HUMLU_pri_002746F.g18.t1, HUMLU_pri_002801F.g2.t1, HUMLU_pri_002831F.g27.t1, HUMLU_pri_002853F.g12.t1, HUMLU_pri_002864F.g4.t2, HUMLU_pri_002878F.g3.t1, HUMLU_pri_002901F.g12.t1, HUMLU_pri_002949F.g37.t1, HUMLU_pri_002949F.g38.t1, HUMLU_pri_002949F.g40.t1, HUMLU_pri_002965F.g38.t1, HUMLU_pri_002985F.g5.t2, HUMLU_pri_003008F.g29.t1, HUMLU_pri_003026F.g13.t2, HUMLU_pri_003031F.g15.t3, HUMLU_pri_003044F.g10.t1, HUMLU_pri_003044F.g13.t1, HUMLU_pri_003044F.g15.t1, HUMLU_pri_003044F.g16.t1, HUMLU_pri_003044F.g18.t1, HUMLU_pri_003044F.g20.t1, HUMLU_pri_003044F.g23.t1, HUMLU_pri_003045F.g12.t1, HUMLU_pri_003078F.g2.t1, HUMLU_pri_003098F.g15.t2, HUMLU_pri_003113F.g15.t1, HUMLU_pri_003131F.g15.t1, HUMLU_pri_003158F.g3.t4, HUMLU_pri_003214F.g20.t1, HUMLU_pri_003251F.g3.t1, HUMLU_pri_003253F.g13.t1, HUMLU_pri_003253F.g15.t1, HUMLU_pri_003253F.g2.t1, HUMLU_pri_003253F.g3.t1, HUMLU_pri_003253F.g7.t1, HUMLU_pri_003303F.g4.t1, HUMLU_pri_003317F.g28.t1, HUMLU_pri_003328F.g2.t1, HUMLU_pri_003363F.g12.t2, HUMLU_pri_003628F.g11.t1, HUMLU_pri_003651F.g5.t1, HUMLU_pri_003651F.g9.t1, HUMLU_pri_003653F.g7.t1, HUMLU_pri_003685F.g47.t1, HUMLU_pri_003773F.g14.t2, HUMLU_pri_003791F.g3.t1, HUMLU_pri_003791F.g6.t1, HUMLU_pri_003816F.g4.t1, HUMLU_pri_003828F.g1.t1, HUMLU_pri_003855F.g19.t4, HUMLU_pri_003885F.g17.t1, HUMLU_pri_003896F.g8.t1, HUMLU_pri_003980F.g13.t1, HUMLU_pri_004012F.g8.t1, HUMLU_pri_004044F.g9.t1, HUMLU_pri_004047F.g6.t1, HUMLU_pri_004053F.g3.t1, HUMLU_pri_004054F.g7.t1, HUMLU_pri_004083F.g10.t3, HUMLU_pri_004093F.g3.t1, HUMLU_pri_004097F.g14.t1, HUMLU_pri_004158F.g21.t1, HUMLU_pri_004175F.g11.t1, HUMLU_pri_004205F.g2.t1, HUMLU_pri_004245F.g7.t1, HUMLU_pri_004254F.g1.t1, HUMLU_pri_004254F.g2.t1, HUMLU_pri_004254F.g25.t1, HUMLU_pri_004254F.g3.t1, HUMLU_pri_004254F.g4.t1, HUMLU_pri_004273F.g8.t1, HUMLU_pri_004391F.g5.t1, HUMLU_pri_004417F.g10.t1, HUMLU_pri_004473F.g1.t1, HUMLU_pri_004516F.g19.t2, HUMLU_pri_004529F.g17.t1, HUMLU_pri_004537F.g12.t1, HUMLU_pri_004537F.g7.t1, HUMLU_pri_004566F.g10.t1, HUMLU_pri_004579F.g4.t1, HUMLU_pri_004620F.g12.t1, HUMLU_pri_004672F.g25.t1, HUMLU_pri_004717F.g4.t1, HUMLU_pri_004741F.g12.t1, HUMLU_pri_004794F.g7.t3, HUMLU_pri_004806F.g2.t1, HUMLU_pri_004857F.g9.t1, HUMLU_pri_004921F.g13.t1, HUMLU_pri_004976F.g10.t1, HUMLU_pri_005076F.g7.t1, HUMLU_pri_005139F.g19.t1, HUMLU_pri_005166F.g1.t1, HUMLU_pri_005171F.g9.t1, HUMLU_pri_005187F.g9.t1, HUMLU_pri_005197F.g15.t2, HUMLU_pri_005256F.g3.t1, HUMLU_pri_005262F.g1.t3, HUMLU_pri_005298F.g2.t1, HUMLU_pri_005364F.g11.t1, HUMLU_pri_005432F.g2.t1, HUMLU_pri_005454F.g5.t1, HUMLU_pri_005474F.g4.t1, HUMLU_pri_005510F.g5.t1, HUMLU_pri_005576F.g1.t1, HUMLU_pri_005576F.g13.t1, HUMLU_pri_005576F.g8.t1, HUMLU_pri_005582F.g6.t1, HUMLU_pri_005653F.g7.t2, HUMLU_pri_005687F.g4.t1, HUMLU_pri_005772F.g14.t1, HUMLU_pri_005838F.g18.t1, HUMLU_pri_005867F.g14.t1, HUMLU_pri_005870F.g19.t1, HUMLU_pri_006029F.g8.t1, HUMLU_pri_006058F.g4.t1, HUMLU_pri_006058F.g7.t1, HUMLU_pri_006101F.g5.t2, HUMLU_pri_006148F.g13.t1, HUMLU_pri_006168F.g9.t1, HUMLU_pri_006202F.g3.t1, HUMLU_pri_006209F.g1.t1, HUMLU_pri_006274F.g8.t1, HUMLU_pri_006484F.g6.t1, HUMLU_pri_006484F.g7.t1, HUMLU_pri_006484F.g8.t1, HUMLU_pri_006484F.g9.t1, HUMLU_pri_006597F.g1.t1, HUMLU_pri_006600F.g4.t1, HUMLU_pri_006656F.g14.t1, HUMLU_pri_006659F.g1.t1, HUMLU_pri_006663F.g14.t1, HUMLU_pri_006713F.g2.t1, HUMLU_pri_006759F.g1.t1, HUMLU_pri_006817F.g9.t1, HUMLU_pri_006950F.g14.t1, HUMLU_pri_006965F.g1.t1, HUMLU_pri_007017F.g5.t1, HUMLU_pri_007079F.g5.t1, HUMLU_pri_007119F.g3.t1, HUMLU_pri_007119F.g5.t1, HUMLU_pri_007194F.g5.t2, HUMLU_pri_007347F.g9.t1, HUMLU_pri_007391F.g2.t1, HUMLU_pri_007490F.g1.t1, HUMLU_pri_007490F.g2.t2, HUMLU_pri_007490F.g5.t2, HUMLU_pri_007490F.g6.t1, HUMLU_pri_007490F.g7.t1, HUMLU_pri_007525F.g12.t2, HUMLU_pri_007596F.g2.t1, HUMLU_pri_007596F.g3.t3, HUMLU_pri_007606F.g2.t1, HUMLU_pri_007607F.g2.t1, HUMLU_pri_007941F.g2.t2, HUMLU_pri_007956F.g2.t1, HUMLU_pri_007959F.g1.t1, HUMLU_pri_007989F.g1.t1, HUMLU_pri_008066F.g1.t2, HUMLU_pri_008118F.g8.t1, HUMLU_pri_008269F.g2.t1, HUMLU_pri_008375F.g6.t1, HUMLU_pri_008618F.g3.t2, HUMLU_pri_008985F.g2.t1, HUMLU_pri_009094F.g1.t1, HUMLU_pri_009094F.g5.t1, HUMLU_pri_009262F.g3.t1, HUMLU_pri_009375F.g2.t1, HUMLU_pri_009462F.g2.t1, HUMLU_pri_009791F.g1.t1, HUMLU_pri_009899F.g2.t1, HUMLU_pri_009899F.g5.t1, HUMLU_pri_010634F.g1.t1, HUMLU_pri_010748F.g4.t1, HUMLU_pri_010906F.g3.t1, HUMLU_pri_011176F.g2.t1, HUMLU_pri_011287F.g3.t1, HUMLU_pri_011349F.g1.t1